# Lipoic acid metabolism - Corynebacterium lujinxingii
KEGG pathway cluj00785
Organism: Corynebacterium lujinxingii (Prokaryotes > Bacteria > Actinomycetota > Corynebacterium)
Genes are placed on KEGG's reference pathway by orthology. The organism may not use every step.
Class: Metabolism > Metabolism of cofactors and vitamins

Pyruvate oxidation, pyruvate => acetyl-CoA (module M00307, complete in this genome)
1) Pyruvate + Thiamin diphosphate => 2-(alpha-Hydroxyethyl)thiamine diphosphate. Pyruvate + Thiamin diphosphate <=> 2-(alpha-Hydroxyethyl)thiamine diphosphate + CO2 (R00014, EC 1.2.4.1). Catalysed by pyruvate dehydrogenase E1 component: aceE (IAU68_08335).
2) 2-(alpha-Hydroxyethyl)thiamine diphosphate + Enzyme N6-(lipoyl)lysine <=> [Dihydrolipoyllysine-residue acetyltransferase] S-acetyldihydrolipoyllysine + Thiamin diphosphate (R03270, EC 1.2.4.1). Catalysed by pyruvate dehydrogenase E1 component: aceE.
3) [Dihydrolipoyllysine-residue acetyltransferase] S-acetyldihydrolipoyllysine => Acetyl-CoA + Enzyme N6-(dihydrolipoyl)lysine. Acetyl-CoA + Enzyme N6-(dihydrolipoyl)lysine <=> CoA + [Dihydrolipoyllysine-residue acetyltransferase] S-acetyldihydrolipoyllysine (R02569, EC 2.3.1.12). Catalysed by pyruvate dehydrogenase E2 component (dihydrolipoyllysine-residue acetyltransferase): sucB (IAU68_08145).
Alternative to steps 1-3: Pyruvate => Acetyl-CoA. Pyruvate + CoA + NAD+ <=> Acetyl-CoA + CO2 + NADH + H+ (R00209, EC 1.2.1.104). Catalysed by pyruvate dehydrogenase E1 component: aceE; dihydrolipoyl dehydrogenase: lpdA (IAU68_01000); pyruvate dehydrogenase E2 component (dihydrolipoyllysine-residue acetyltransferase): sucB.
4) Enzyme N6-(dihydrolipoyl)lysine <=> Enzyme N6-(lipoyl)lysine. Enzyme N6-(dihydrolipoyl)lysine + NAD+ <=> Enzyme N6-(lipoyl)lysine + NADH + H+ (R07618, EC 1.8.1.4). Catalysed by dihydrolipoyl dehydrogenase: lpdA.

Lipoic acid biosynthesis, plants and bacteria, octanoyl-ACP => dihydrolipoyl-E2/H (module M00881, complete in this genome)
1) Octanoyl-[acp] => [Lipoyl-carrier protein E2]-N6-octanoyl-L-lysine. Octanoyl-[acp] + Lipoyl-carrier protein E2 <=> [Lipoyl-carrier protein E2]-N6-octanoyl-L-lysine + Acyl-carrier protein (R12427, EC 2.3.1.181). Catalysed by lipoyl(octanoyl) transferase: lipB (IAU68_08170).
2) [Lipoyl-carrier protein E2]-N6-octanoyl-L-lysine => Enzyme N6-(dihydrolipoyl)lysine. [Lipoyl-carrier protein E2]-N6-octanoyl-L-lysine + [Fe-S] cluster scaffold protein carrying a [4Fe-4S]2+ cluster + 2 S-Adenosyl-L-methionine + 2 Reduced [2Fe-2S] ferredoxin + 8 H+ <=> Enzyme N6-(dihydrolipoyl)lysine + [Fe-S] cluster scaffold protein + 2 Hydrogen sulfide + 4 Fe2+ + 2 L-Methionine + 2 5'-Deoxyadenosine + 2 Oxidized [2Fe-2S] ferredoxin (R12423, EC 2.8.1.8). Catalysed by lipoyl synthase: lipA (IAU68_08175).
3) From the substrate of step 1: Octanoyl-[acp] => [Glycine cleavage system H]-N6-octanoyl-L-lysine. Octanoyl-[acp] + Glycine cleavage system H <=> [Glycine cleavage system H]-N6-octanoyl-L-lysine + Acyl-carrier protein (R12428, EC 2.3.1.181). Catalysed by lipoyl(octanoyl) transferase: lipB.
4) [Glycine cleavage system H]-N6-octanoyl-L-lysine => Dihydrolipoylprotein. [Glycine cleavage system H]-N6-octanoyl-L-lysine + [Fe-S] cluster scaffold protein carrying a [4Fe-4S]2+ cluster + 2 S-Adenosyl-L-methionine + 2 Reduced [2Fe-2S] ferredoxin + 8 H+ <=> Dihydrolipoylprotein + [Fe-S] cluster scaffold protein + 2 Hydrogen sulfide + 4 Fe2+ + 2 L-Methionine + 2 5'-Deoxyadenosine + 2 Oxidized [2Fe-2S] ferredoxin (R12424, EC 2.8.1.8). Catalysed by lipoyl synthase: lipA.

Glycine cleavage system (module M00621, complete in this genome)
1) Glycine + Lipoylprotein <=> [Protein]-S8-aminomethyldihydrolipoyllysine + CO2 (R03425, EC 1.4.4.2). Catalysed by glycine cleavage system P protein (glycine dehydrogenase): gcvP (IAU68_08155).
2) [Protein]-S8-aminomethyldihydrolipoyllysine + Tetrahydrofolate <=> Dihydrolipoylprotein + 5,10-Methylenetetrahydrofolate + Ammonia (R04125, EC 2.1.2.10). Catalysed by glycine cleavage system T protein (aminomethyltransferase): gcvT (IAU68_08160).
3) Dihydrolipoylprotein <=> Lipoylprotein. Dihydrolipoylprotein + NAD+ <=> Lipoylprotein + NADH + H+ (R03815, EC 1.8.1.4). Catalysed by dihydrolipoyl dehydrogenase: lpdA.
4) From the substrate of step 2: Glycine + Tetrahydrofolate => Ammonia + 5,10-Methylenetetrahydrofolate. Glycine + Tetrahydrofolate + NAD+ <=> 5,10-Methylenetetrahydrofolate + Ammonia + CO2 + NADH + H+ (R01221, EC 1.4.1.27). Catalysed by glycine cleavage system P protein (glycine dehydrogenase): gcvP; dihydrolipoyl dehydrogenase: lpdA; glycine cleavage system T protein (aminomethyltransferase): gcvT; glycine cleavage system H protein: gcvH (IAU68_08165).

Further reactions
2-Oxoglutarate + Thiamin diphosphate => 3-Carboxy-1-hydroxypropyl-ThPP. 2-Oxoglutarate + Thiamin diphosphate <=> 3-Carboxy-1-hydroxypropyl-ThPP + CO2 (R00621, EC 1.2.4.2). Catalysed by multifunctional 2-oxoglutarate metabolism enzyme: IAU68_04640.
3-Carboxy-1-hydroxypropyl-ThPP + Enzyme N6-(lipoyl)lysine <=> [Dihydrolipoyllysine-residue succinyltransferase] S-succinyldihydrolipoyllysine + Thiamin diphosphate (R03316, EC 1.2.4.2). Catalysed by multifunctional 2-oxoglutarate metabolism enzyme: IAU68_04640.
[Dihydrolipoyllysine-residue succinyltransferase] S-succinyldihydrolipoyllysine => Succinyl-CoA + Enzyme N6-(dihydrolipoyl)lysine. Succinyl-CoA + Enzyme N6-(dihydrolipoyl)lysine <=> CoA + [Dihydrolipoyllysine-residue succinyltransferase] S-succinyldihydrolipoyllysine (R02570, EC 2.3.1.61). Catalysed by multifunctional 2-oxoglutarate metabolism enzyme: IAU68_04640.

Modules complete in this genome
Glycine cleavage system (M00621)
Pyruvate oxidation, pyruvate => acetyl-CoA (M00307)
Lipoic acid biosynthesis, plants and bacteria, octanoyl-ACP => dihydrolipoyl-E2/H (M00881)
